A KEGG organism pathway
Organism: Spirosoma taeanense (Prokaryotes > Bacteria > Bacteroidota > Spirosoma)
Genes are placed on KEGG's reference pathway by orthology. The organism may not use every step.
Only part of this genome's gene assignments is listed here.

Reaction sequence 1:
(1) alpha-D-Glucose => alpha-D-Glucose 6-phosphate. ATP + alpha-D-Glucose <=> ADP + alpha-D-Glucose 6-phosphate (R01786, EC 2.7.1.2). Catalysed by glucokinase: HNV11_03730, HNV11_15670, HNV11_23625.
(2) alpha-D-Glucose 6-phosphate <=> D-Fructose 6-phosphate (R13199, EC 5.3.1.9). Catalysed by glucose-6-phosphate isomerase: pgi (HNV11_15585).
(3) D-Fructose 6-phosphate => D-Fructose 1,6-bisphosphate. ATP + D-Fructose 6-phosphate <=> ADP + D-Fructose 1,6-bisphosphate (R00756, EC 2.7.1.11). Catalysed by 6-phosphofructokinase 1: pfkA (HNV11_17785).
(4) D-Fructose 1,6-bisphosphate <=> Glycerone phosphate + D-Glyceraldehyde 3-phosphate (R01068, EC 4.1.2.13). Catalysed by fructose-bisphosphate aldolase, class II: fbaA (HNV11_06680).
(5) Glycerone phosphate <=> D-Glyceraldehyde 3-phosphate. D-Glyceraldehyde 3-phosphate <=> Glycerone phosphate (R01015, EC 5.3.1.1). Catalysed by triosephosphate isomerase (TIM): HNV11_21605.
(6) D-Glyceraldehyde 3-phosphate <=> 3-Phospho-D-glyceroyl phosphate. D-Glyceraldehyde 3-phosphate + Orthophosphate + NAD+ <=> 3-Phospho-D-glyceroyl phosphate + NADH + H+ (R01061, EC 1.2.1.12). Catalysed by glyceraldehyde 3-phosphate dehydrogenase (phosphorylating): gap (HNV11_12070).
(7) 3-Phospho-D-glyceroyl phosphate <=> 3-Phospho-D-glycerate. ATP + 3-Phospho-D-glycerate <=> ADP + 3-Phospho-D-glyceroyl phosphate (R01512, EC 2.7.2.3). Catalysed by phosphoglycerate kinase: HNV11_05840.
(8) 3-Phospho-D-glycerate <=> 2-Phospho-D-glycerate. 2-Phospho-D-glycerate <=> 3-Phospho-D-glycerate (R01518, EC 5.4.2.12). Catalysed by 2,3-bisphosphoglycerate-independent phosphoglycerate mutase: HNV11_03775.
(9) 2-Phospho-D-glycerate <=> Phosphoenolpyruvate. 2-Phospho-D-glycerate <=> Phosphoenolpyruvate + H2O (R00658, EC 4.2.1.11). Catalysed by enolase 1/2/3: eno (HNV11_03790).
(10) Phosphoenolpyruvate => Pyruvate. ATP + Pyruvate <=> ADP + Phosphoenolpyruvate (R00200, EC 2.7.1.40). Catalysed by pyruvate kinase: pyk (HNV11_18145).

Reaction sequence 2:
(1) Oxaloacetate => Phosphoenolpyruvate. ATP + Oxaloacetate <=> ADP + Phosphoenolpyruvate + CO2 (R00341, EC 4.1.1.49). Catalysed by phosphoenolpyruvate carboxykinase (ATP): pckA (HNV11_14965).
(2) Phosphoenolpyruvate <=> 2-Phospho-D-glycerate. Reaction R00658 (eno), as in step 9 of reaction sequence 1.
(3) 2-Phospho-D-glycerate <=> 3-Phospho-D-glycerate. Reaction R01518 (HNV11_03775), as in step 8 of reaction sequence 1.
(4) 3-Phospho-D-glycerate <=> 3-Phospho-D-glyceroyl phosphate. Reaction R01512 (HNV11_05840), as in step 7 of reaction sequence 1.
(5) 3-Phospho-D-glyceroyl phosphate <=> D-Glyceraldehyde 3-phosphate. Reaction R01061 (gap), as in step 6 of reaction sequence 1.
(6) D-Glyceraldehyde 3-phosphate <=> Glycerone phosphate. Reaction R01015 (HNV11_21605), as in step 5 of reaction sequence 1.
(7) Glycerone phosphate + D-Glyceraldehyde 3-phosphate <=> D-Fructose 1,6-bisphosphate. Reaction R01068 (fbaA), as in step 4 of reaction sequence 1.
(8) D-Fructose 1,6-bisphosphate => D-Fructose 6-phosphate. D-Fructose 1,6-bisphosphate + H2O <=> D-Fructose 6-phosphate + Orthophosphate (R00762, EC 3.1.3.11). Catalysed by fructose-1,6-bisphosphatase I: fbp (HNV11_13705).

Reaction sequence 3:
(1) Pyruvate + Thiamin diphosphate => 2-(alpha-Hydroxyethyl)thiamine diphosphate. Pyruvate + Thiamin diphosphate <=> 2-(alpha-Hydroxyethyl)thiamine diphosphate + CO2 (R00014, EC 1.2.4.1). Catalysed by pyruvate dehydrogenase E1 component subunit alpha: pdhA (HNV11_23180); pyruvate dehydrogenase E1 component subunit beta: HNV11_23570.
(2) 2-(alpha-Hydroxyethyl)thiamine diphosphate + Enzyme N6-(lipoyl)lysine <=> [Dihydrolipoyllysine-residue acetyltransferase] S-acetyldihydrolipoyllysine + Thiamin diphosphate (R03270, EC 1.2.4.1). Catalysed by pyruvate dehydrogenase E1 component subunit alpha: pdhA; pyruvate dehydrogenase E1 component subunit beta: HNV11_23570.
(3) [Dihydrolipoyllysine-residue acetyltransferase] S-acetyldihydrolipoyllysine <=> Acetyl-CoA + Enzyme N6-(dihydrolipoyl)lysine. Acetyl-CoA + Enzyme N6-(dihydrolipoyl)lysine <=> CoA + [Dihydrolipoyllysine-residue acetyltransferase] S-acetyldihydrolipoyllysine (R02569, EC 2.3.1.12). Catalysed by pyruvate dehydrogenase E2 component (dihydrolipoyllysine-residue acetyltransferase): HNV11_09275.
Alternative to steps 1-3: Pyruvate => Acetyl-CoA. Pyruvate + CoA + NAD+ <=> Acetyl-CoA + CO2 + NADH + H+ (R00209, EC 1.2.1.104). Catalysed by pyruvate dehydrogenase E1 component subunit alpha: pdhA; pyruvate dehydrogenase E1 component subunit beta: HNV11_23570; dihydrolipoyl dehydrogenase: lpdA (HNV11_03360), lpdA (HNV11_21285); pyruvate dehydrogenase E2 component (dihydrolipoyllysine-residue acetyltransferase): HNV11_09275.
(4) Enzyme N6-(dihydrolipoyl)lysine <=> Enzyme N6-(lipoyl)lysine. Enzyme N6-(dihydrolipoyl)lysine + NAD+ <=> Enzyme N6-(lipoyl)lysine + NADH + H+ (R07618, EC 1.8.1.4). Catalysed by dihydrolipoyl dehydrogenase: lpdA.

Further reactions:
alpha-D-Glucose <=> beta-D-Glucose (R01602, EC 5.1.3.3). Catalysed by aldose 1-epimerase: HNV11_05955, HNV11_06000, HNV11_13655, HNV11_18295.
beta-D-Glucose => beta-D-Glucose 6-phosphate. ATP + beta-D-Glucose <=> ADP + beta-D-Glucose 6-phosphate (R01600, EC 2.7.1.2). Catalysed by glucokinase: HNV11_03730, HNV11_15670, HNV11_23625.
alpha-D-Glucose 6-phosphate <=> beta-D-Glucose 6-phosphate (R02739, EC 5.3.1.9). Catalysed by glucose-6-phosphate isomerase: pgi.
alpha-D-Glucose 6-phosphate <=> beta-D-Fructose 6-phosphate (R02740, EC 5.3.1.9). Catalysed by glucose-6-phosphate isomerase: pgi.
D-Glyceraldehyde 3-phosphate => 3-Phospho-D-glycerate. D-Glyceraldehyde 3-phosphate + NADP+ + H2O <=> 3-Phospho-D-glycerate + NADPH + H+ (R01058, EC 1.2.1.9). Catalysed by glyceraldehyde-3-phosphate dehydrogenase (NADP+): HNV11_09800.
Acetate => Acetyl-CoA. ATP + Acetate + CoA <=> AMP + Diphosphate + Acetyl-CoA (R00235, EC 6.2.1.1). Catalysed by acetyl-CoA synthetase: acs (HNV11_09050).
Acetaldehyde <=> Acetate. Acetaldehyde + NAD+ + H2O <=> Acetate + NADH + H+ (R00710, EC 1.2.1.3). Catalysed by aldehyde dehydrogenase (NAD+): HNV11_13980.
Acetaldehyde <=> Acetate. Acetaldehyde + NADP+ + H2O <=> Acetate + NADPH + H+ (R00711, EC 1.2.1.-). Catalysed by aldehyde dehydrogenase: HNV11_14575.
Ethanol <=> Acetaldehyde. Ethanol + NADP+ <=> Acetaldehyde + NADPH + H+ (R00746, EC 1.1.1.2). Catalysed by alcohol dehydrogenase (NADP+): HNV11_09975, HNV11_11215, HNV11_12330.
Ethanol <=> Acetaldehyde. Ethanol + NAD+ <=> Acetaldehyde + NADH + H+ (R00754, EC 1.1.1.1). Catalysed by S-(hydroxymethyl)glutathione dehydrogenase / alcohol dehydrogenase: HNV11_11205.
D-Glucose 1-phosphate => alpha-D-Glucose. D-Glucose 1-phosphate + H2O <=> alpha-D-Glucose + Orthophosphate (R00947, EC 3.1.3.10). Catalysed by glucose-1-phosphatase: HNV11_08530.
D-Glucose 1-phosphate <=> alpha-D-Glucose 6-phosphate (R00959, EC 5.4.2.2). Catalysed by phosphoglucomutase: HNV11_06210.

Name of this pathway: Glycolysis / Gluconeogenesis - Spirosoma taeanense
KEGG pathway stae00010
Class: Metabolism > Carbohydrate metabolism

Glycolysis is the process of converting glucose into pyruvate and generating small amounts of ATP (energy) and NADH (reducing power). It is a central pathway that produces important precursor metabolites: six-carbon compounds of glucose-6P and fructose-6P and three-carbon compounds of glycerone-P, glyceraldehyde-3P, glycerate-3P, phosphoenolpyruvate, and pyruvate. Acetyl-CoA, another important precursor metabolite, is produced by oxidative decarboxylation of pyruvate. When the enzyme genes of this pathway are examined in completely sequenced genomes, the reaction steps of three-carbon compounds from glycerone-P to pyruvate form a conserved core module, which is found in almost all organisms and which sometimes contains operon structures in bacterial genomes. Gluconeogenesis is a synthesis pathway of glucose from noncarbohydrate precursors. It is essentially a reversal of glycolysis with minor variations of alternative paths.

Modules complete in this genome:
Glycolysis, core module involving three-carbon compounds (M00002)
Gluconeogenesis, oxaloacetate => fructose-6P (M00003)
Glycolysis (Embden-Meyerhof pathway), glucose => pyruvate (M00001)
Pyruvate oxidation, pyruvate => acetyl-CoA (M00307)
